# Hippo signaling pathway - multiple species - Arvicanthis niloticus (African grass rat)
KEGG pathway anu04392
Organism: Arvicanthis niloticus (African grass rat) (Eukaryotes > Animals > Mammals > Rodents)
Derived from the reference map by orthology, which does not show that the pathway is active here.
Class: Environmental Information Processing > Signal transduction

Hippo signaling pathways control diverse aspects of cell proliferation, survival, and morphogenesis in eukaryotes. The core organization of these networks is conserved over a billion years of evolution, with related forms described in animals and fungi. In Drosophila and mammals, Hippo/MST co-operate with Mats/Mob1 and Salvador/WW45 to activate Warts/LATS, which negatively regulates Yorkie/YAP. Yorkie/YAP interact with Scalloped/TEAD to promote gene transcriptions and control organ size through the balance between cell proliferation and apoptosis. In C. elegans, WTS-1 YAP-1 EGL-44 axis is conserved and regulates thermotolerance and healthy lifespan. In S. cerevisiae, the LATS-related Dbf2 or Dbf20 kinase in complex with Mob1 controls mitotic exit and cytokinesis, and the Hippo/MST family of kinases, STE-20, modulates Tec1, the putative yeast TEAD ortholog.

Interactions and regulation (reference wiring, genes placed by orthology):
  Dchs2/Dchs1 indirectly activates the complex of Wwc1 + Nf2 + Frmd6.
  Rassf1 activates Stk3.
  Stk3 activates Lats1/Lats2 and Mob1b/Mob1a by phosphorylation.
  Lats1/Lats2 inhibits Yap1/Wwtr1 by phosphorylation.
  Rassf6 inhibits Stk3.
  Fat4 indirectly activates the complex of Wwc1 + Nf2 + Frmd6.
  Csnk1e indirectly activates the complex of Wwc1 + Nf2 + Frmd6.
  Wwc1 indirectly activates the complex of Sav1 + Stk3.
  Rassf2/Rassf4 inhibits Stk3.
  Lats1/Lats2 inhibits Yap1 by phosphorylation.
  Limd1/Wtip/Ajuba inhibits Sav1 and Lats1/Lats2.
  Yap1/Wwtr1 binds Tead2 group (Tead2, Tead1, Tead4, Tead3).
  Dchs2/Dchs1 indirectly activates the complex of Wwc1 + Nf2.
  Fat4 indirectly activates the complex of Wwc1 + Nf2.
  Csnk1e indirectly activates the complex of Wwc1 + Nf2.
  Wwc1 indirectly activates the complex of Sav1 + Stk3.
  Yap1 binds Tead2 group.
  Lats1/Lats2 inhibits Yap1.
  Pak1 indirectly activates Tead2 group.

Genes:
  Pak1 (117715539): serine/threonine-protein kinase PAK 1 [K04409; EC 2.7.11.1]
  Stk3 (117719155): serine/threonine-protein kinase 3 isoform X1 [K04412]
  Mob1b (117712596): MOB kinase activator 1 [K06685]
  Mob1a (117714922): MOB kinase activator 1 [K06685]
  Lats1 (117700156): serine/threonine-protein kinase LATS1 [K08791; EC 2.7.11.1]
  Lats2 (117705986): serine/threonine-protein kinase LATS2 isoform X1 [K08791; EC 2.7.11.1]
  Lats1 (143440133): serine/threonine-protein kinase LATS1 isoform X1 [K08791; EC 2.7.11.1]
  Csnk1e (117718618): casein kinase I isoform X2 [K08960; EC 2.7.11.1]
  Tead2 (117703197): transcriptional enhancer factor TEF-4 isoform X1 [K09448]
  Tead1 (117706131): transcriptional enhancer factor TEF-1 isoform X1 [K09448]
  Tead4 (117715749): transcriptional enhancer factor TEF-3 [K09448]
  Tead3 (117724261): transcriptional enhancer factor TEF-5 [K09448]
  Rassf1 (117693512): ras association domain-containing protein 1 isoform X1 [K09850]
  Rassf2 (117703906): Ras association domain-containing protein 2/4 [K09851]
  Rassf4 (117715114): Ras association domain-containing protein 2/4 [K09851]
  Rassf6 (117712946): Ras association domain-containing protein 6 [K09854]
  Dchs2 (117707167): protocadherin-16/23 [K16507]
  Dchs1 (117711932): protocadherin-16/23 [K16507]
  Fat4 (117707125): protocadherin Fat 4 [K16669]
  Limd1 (117693403): LIM domain-containing protein [K16682]
  Wtip (117702992): LIM domain-containing protein [K16682]
  Ajuba (117706016): LIM domain-containing protein [K16682]
  Nf2 (117712362): merlin isoform X1 [K16684]
  Wwc1 (117711375): protein KIBRA [K16685]
  Sav1 (117716900): scaffold protein salvador [K16686]
  Yap1 (117699732): transcriptional coactivator YAP1 [K16687]
  Wwtr1 (117707026): WW domain-containing transcription regulator protein 1 [K16820]
  Frmd6 (117697151): FERM domain-containing protein 6 [K16822]
